Acetyl-CoA biosynthesis in Abditibacterium utsteinense

Class: Metabolic intermediate biosynthesis. Proteins placed by automatic annotation (unreviewed entries).

Sub-pathway: acetyl-CoA from acetate
Step 1 of 2: acetate kinase (EC 2.7.2.1). Genes: ackA (B1R32_12519, A0A2S8SPF0)
  acetate + ATP = acetyl phosphate + ADP [RHEA:11352]
